A KEGG organism pathway
Organism: Nitratireductor rhodophyticola (Prokaryotes > Bacteria > Alphaproteobacteria > Nitratireductor)
Genes are placed on KEGG's reference pathway by orthology. The organism may not use every step.

Reactions:
  Chloroacetaldehyde => Chloroacetic acid. Chloroacetaldehyde + NAD+ + H2O <=> Chloroacetic acid + NADH + H+ (R05286, EC 1.2.1.3). Catalysed by aldehyde dehydrogenase (NAD+): T8J41_02170, T8J41_11165, T8J41_20040, T8J41_22240.
  Chloroacetic acid => Glycolate. Chloroacetic acid + H2O <=> Glycolate + Hydrochloric acid (R05287, EC 3.8.1.2). Catalysed by 2-haloacid dehalogenase: T8J41_18930, T8J41_19200.
  trans-3-Chloro-2-propene-1-ol => trans-3-Chloroallyl aldehyde. trans-3-Chloro-2-propene-1-ol + NAD+ <=> trans-3-Chloroallyl aldehyde + NADH + H+ (R05233, EC 1.1.1.1). Catalysed by alcohol dehydrogenase: T8J41_14815, T8J41_16790; S-(hydroxymethyl)glutathione dehydrogenase / alcohol dehydrogenase: T8J41_12005, T8J41_14440.
  trans-3-Chloroallyl aldehyde => trans-3-Chloroacrylic acid. trans-3-Chloroallyl aldehyde + H2O <=> trans-3-Chloroacrylic acid + 2 H+ (R05237, EC 1.2.1.3). Catalysed by aldehyde dehydrogenase (NAD+): T8J41_02170, T8J41_11165, T8J41_20040, T8J41_22240.
  cis-3-Chloro-2-propene-1-ol => cis-3-Chloroallyl aldehyde. cis-3-Chloro-2-propene-1-ol + NAD+ <=> cis-3-Chloroallyl aldehyde + NADH + H+ (R05234, EC 1.1.1.1). Catalysed by alcohol dehydrogenase: T8J41_14815, T8J41_16790; S-(hydroxymethyl)glutathione dehydrogenase / alcohol dehydrogenase: T8J41_12005, T8J41_14440.
  cis-3-Chloroallyl aldehyde => cis-3-Chloroacrylic acid. cis-3-Chloroallyl aldehyde + H2O <=> cis-3-Chloroacrylic acid + 2 H+ (R05238, EC 1.2.1.3). Catalysed by aldehyde dehydrogenase (NAD+): T8J41_02170, T8J41_11165, T8J41_20040, T8J41_22240.

This pathway is Chloroalkane and chloroalkene degradation - Nitratireductor rhodophyticola.
KEGG pathway nrh00625
Class: Metabolism > Xenobiotics biodegradation and metabolism
